Organism: Homo sapiens

Predicted complexes listed under this subunit:
- [this subunit], GPR65, CYGB [hu.MAP3]

Subunit: GNA14